L-lysine degradation via saccharopine pathway in Sclerotinia borealis F-4128

Class: Amino-acid degradation. Proteins placed by automatic annotation (unreviewed entries).

Other members. Genes: SBOR_8969 (W9C1G9)
